Organism: Schrenkiella parvula
Source: MapMan bin assignment (PLAZA 5.0)

Genes assigned to this bin (1):
- Sp6g34780

MapMan bin: Polyamine metabolism > putrescine biosynthesis > plastidial/nuclear pathway > agmatine iminohydrolase
Identifier: 8.1.1.2
Parent bin: Polyamine metabolism > putrescine biosynthesis > plastidial/nuclear pathway
